A KEGG organism pathway
Organism: Chiloscyllium punctatum (brownbanded bambooshark) (Eukaryotes > Animals > other Vertebrates > Cartilaginous fishes)
The steps and any description are KEGG's general ones. This genome's genes are matched to them by orthology.

Interactions and regulation (reference wiring, genes placed by orthology)
* Key: -> activation, -| inhibition, => induced expression, =| repressed expression, --- binding, -+- dissociation, ..> indirect effect, -/- lost interaction, ... state change.
* rad50 is linked to nbn (relation type not given)
* babam1 --- babam2; brcc3; abraxas1
* sycp3 -| brca2
* brca2 --- sem1

Genes
* pnpt1 (140483054): polyribonucleotide nucleotidyltransferase [K00962; EC 2.7.7.8]
* cdk1 (140463634): cyclin-dependent kinase 1 [K02087; EC 2.7.11.22, 2.7.11.23]
* cdk2 (140471365): cyclin-dependent kinase 2 [K02206; EC 2.7.11.22]
* 140482027: cyclin-dependent kinase 2 [K02206; EC 2.7.11.22]
* mcm5 (140489192): DNA replication licensing factor MCM5 [K02209; EC 5.6.2.3]
* mcm7 (140492587): DNA replication licensing factor MCM7 [K02210; EC 5.6.2.3]
* mcm4 (140477136): DNA replication licensing factor MCM4 [K02212; EC 5.6.2.3]
* chek1 (140494098): serine/threonine-protein kinase CHEK1 [K02216; EC 2.7.11.1]
* pold1 (140489322): DNA polymerase delta subunit 1 [K02327; EC 2.7.7.7]
* pold2 (140459683): DNA polymerase delta subunit 2 [K02328]
* mcm2 (140483582): DNA replication licensing factor MCM2 [K02540; EC 5.6.2.3]
* 140482702: zygotic DNA replication licensing factor mcm3-like [K02541; EC 5.6.2.3]
* mcm6 (140482354): DNA replication licensing factor MCM6 [K02542; EC 5.6.2.3]
* ssbp1 (140492184): single-strand DNA-binding protein [K03111]
* top3a (140464467): DNA topoisomerase III [K03165; EC 5.6.2.1]
* top3b (140487821): DNA topoisomerase III [K03165; EC 5.6.2.1]
* pold3 (140481084): DNA polymerase delta subunit 3 [K03504]
* pold4 (140468504): DNA polymerase delta subunit 4 [K03505]
* 140492633: tumor protein p53 [K04451]
* rad51 (140476542): DNA repair protein RAD51 [K04482]
* atm (140481375): serine-protein kinase ATM [K04728; EC 2.7.11.1]
* atr (140478689): serine/threonine-protein kinase ATR [K06640; EC 2.7.11.1]
* chek2 (140488092): serine/threonine-protein kinase CHEK2 [K06641; EC 2.7.11.1]
* rad17 (140483705): cell cycle checkpoint protein [K06662]
* rpa1 (140491579): replication factor A1 [K07466]
* mlh1 (140477353): DNA mismatch repair protein MLH1 [K08734]
* msh6 (140482881): DNA mismatch repair protein MSH6 [K08737]
* brca2 (140481291): breast cancer 2 susceptibility protein [K08775]
* mus81 (140455079): crossover junction endonuclease MUS81 [K08991; EC 3.1.22.-]
* slx4 (140464539): structure-specific endonuclease subunit SLX4 (BTB/POZ domain-containing protein 12) [K10484]
* ube2na (140466758): ubiquitin-conjugating enzyme E2 N [K10580; EC 2.3.2.23]
* herc2 (140481185): E3 ubiquitin-protein ligase HERC2 [K10595; EC 2.3.2.26]
* rad18 (140483883): E3 ubiquitin-protein ligase RAD18 [K10627; EC 2.3.2.27]
* bard1 (140481928): BRCA1-associated RING domain protein 1 [K10683]
* 140462979: ubiquitin-conjugating enzyme E2 variant [K10704]
* ube2v2 (140477137): ubiquitin-conjugating enzyme E2 variant [K10704]
* topbp1 (140464891): topoisomerase (DNA) II binding protein 1 [K10728]
* rpa3 (140480495): replication factor A3 [K10740]
* dna2 (140463664): DNA replication ATP-dependent helicase/nuclease Dna2 [K10742; EC 5.6.2.3, 3.1.-.-]
* rad50 (140491940): DNA repair protein RAD50 [K10866; EC 3.6.-.-]
* nbn (140477064): nibrin [K10867]
* rad51b (140476531): RAD51-like protein 1 [K10869]
* rad51c (140491585): RAD51-like protein 2 [K10870]
* rad51d (140491355): RAD51-like protein 3 [K10871]
* rad54l (140480011): DNA repair and recombination protein RAD54 and RAD54-like protein [K10875; EC 5.6.2.-]
* rad54b (140477047): DNA repair and recombination protein RAD54B [K10877; EC 5.6.2.-]
* xrcc2 (140480818): DNA-repair protein XRCC2 [K10879]
* xrcc3 (140476265): DNA-repair protein XRCC3 [K10880]
* sem1 (140480507): 26 proteasome complex subunit DSS1 [K10881]
* blm (140469085): bloom syndrome protein [K10901; EC 5.6.2.4]
* recql5 (140463798): ATP-dependent DNA helicase Q5 [K10902; EC 5.6.2.4]
* hus1 (140480643): HUS1 checkpoint protein [K10903]
* atrip (140483696): ATR interacting protein [K10905]
* rmi1 (140486473): RecQ-mediated genome instability protein 1 [K10990]
* 140468495: cell cycle checkpoint control protein RAD9A [K10994; EC 3.1.11.2]
* 140454980: histone H2A-like [K11251]
* 140459792: histone H2A.V [K11251]
* 140470698: histone H2A-like [K11251]
* 140470701: histone H2A-like [K11251]
* 140470721: histone H2A-like [K11251]
* 140470722: histone H2A-like [K11251]
* 140470763: uncharacterized protein [K11251]
* 140470938: histone H2A type 1-like [K11251]
* 140493976: histone H2A [K11251]
* h2ax (140494192): histone H2AX [K11251]
* pds5a (140475837): sister chromatid cohesion protein PDS5 [K11267]
* pds5b (140481288): sister chromatid cohesion protein PDS5 [K11267]
* 140470578: histone H1 isoform X1 [K11275]
* 140470654: histone H1-like [K11275]
* 140470816: histone H1-like [K11275]
* 140470935: histone H1-like [K11275]
* 140470967: histone H1-like [K11275]
* 140470975: histone H1-like [K11275]
* 140489211: histone H1.0-like [K11275]
* brcc3 (140495822): BRCA1/BRCA2-containing complex subunit 3 [K11864; EC 3.4.19.-]
* babam2 (140457165): BRCA1-A complex subunit BRE [K12173]
* pif1 (140480013): ATP-dependent DNA helicase PIF1 [K15255; EC 5.6.2.3]
* gen1 (140466478): holliday junction resolvase GEN1/YEN1 [K15338; EC 3.1.-.-]
* rmi2 (140464660): RecQ-mediated genome instability protein 2 [K15365]
* 140494516: E3 SUMO-protein ligase PIAS4 [K16065; EC 2.3.2.27]
* sycp3 (140467250): (RefSeq) synaptonemal complex protein 3 isoform X1 [K19528]
* abraxas1 (140485629): BRCA1-A complex subunit Abraxas [K20774]
* babam1 (140494798): BRISC and BRCA1-A complex member 1 [K20776]
* nsmce2 (140477236): E3 SUMO-protein ligase NSE2 [K22756; EC 2.3.2.-]
* smc5 (140489037): structural maintenance of chromosomes protein 5 [K22803]
* nsmce1 (140464455): non-structural maintenance of chromosomes element 1 [K22817; EC 2.3.2.27]
* nsmce4a (140463479): non-structural maintenance of chromosomes element 4 [K22825]
* zswim7 (140491658): zinc finger SWIM domain-containing protein 7 [K25770]

Name of this pathway: Homologous recombination - Chiloscyllium punctatum (brownbanded bambooshark)
KEGG pathway cpun03440
Class: Genetic Information Processing > Replication and repair
